Organism: Gordonibacter urolithinfaciens. Proteins placed by automatic annotation (unreviewed entries).

Member: molybdopterin molybdotransferase (EC 2.10.1.1). Genes: GO738_00165 (A0A6N8IDB4), GO738_03525 (A0A6N8IEU8), GO738_01720 (A0A6N8IGY0)
  adenylyl-molybdopterin + molybdate = Mo-molybdopterin + AMP + H(+) [RHEA:35047]
Member: GTP 3',8-cyclase (EC 4.1.99.22). Genes: moaA (GO738_09575, A0A6N8IJY8)
  GTP + AH2 + S-adenosyl-L-methionine = (8S)-3',8-cyclo-7,8-dihydroguanosine 5'-triphosphate + 5'-deoxyadenosine + L-methionine + A + H(+) [RHEA:49576]
Member: cyclic pyranopterin monophosphate synthase (EC 4.6.1.17). Genes: moaC (GO738_09580, A0A1Y4FSP9)
  (8S)-3',8-cyclo-7,8-dihydroguanosine 5'-triphosphate = cyclic pyranopterin phosphate + diphosphate [RHEA:49580]

Pathway: molybdopterin biosynthesis (cofactor biosynthesis) in Gordonibacter urolithinfaciens.
